Pathway: Two-component system - Schaalia odontolytica
KEGG pathway soo02020
Organism: Schaalia odontolytica (Prokaryotes > Bacteria > Actinomycetota > Schaalia)
The steps and any description are KEGG's general ones. This genome's genes are matched to them by orthology.
Class: Environmental Information Processing > Signal transduction

Two-component signal transduction systems enable bacteria to sense, respond, and adapt to changes in their environment or in their intracellular state. Each two-component system consists of a sensor protein-histidine kinase (HK) and a response regulator (RR). In the prototypical two-component pathway, the sensor HK phosphorylates its own conserved His residue in response to a signal(s) in the environment. Subsequently, the phosphoryl group of HK is transferred onto a specific Asp residue on the RR. The activated RR can then effect changes in cellular physiology, often by regulating gene expression. Two-component pathways thus often enable cells to sense and respond to stimuli by inducing changes in transcription.

## Interactions and regulation (reference wiring, genes placed by orthology)
- FBF35_00885 [desK] activates FBF35_00880 [desR] by phosphorylation.
- CO is linked to FBF35_06365 [devS] (relation type not given).
- FBF35_06365 [devS] activates FBF35_06375 [devR] by phosphorylation.
- Nitric oxide is linked to FBF35_06365 [devS] (relation type not given).
- FBF35_03150 [mtrB] activates FBF35_03145 [mtrA] by phosphorylation.
- FBF35_03145 [mtrA] induces expression of dnaA.

## Genes
- FBF35_00305: response regulator [K07657]
- FBF35_01875: PDZ domain-containing protein [K08372; EC 3.4.21.-]
- FBF35_03150: HAMP domain-containing histidine kinase [K07654; EC 2.7.13.3]
- FBF35_03145: response regulator transcription factor [K07670]
- dnaA (FBF35_00005): chromosomal replication initiator protein DnaA [K02313]
- FBF35_08465: DUF2156 domain-containing protein [K14205; EC 2.3.2.3]
- FBF35_06890: NAD-dependent malic enzyme [K00027; EC 1.1.1.38]
- FBF35_01050: nitrate reductase subunit alpha [K00370; EC 1.7.5.1, 1.7.99.-]
- narH (FBF35_01055): nitrate reductase subunit beta [K00371; EC 1.7.5.1, 1.7.99.-]
- narI (FBF35_01065): respiratory nitrate reductase subunit gamma [K00374; EC 1.7.5.1, 1.7.99.-]
- narJ (FBF35_01060): nitrate reductase molybdenum cofactor assembly chaperone [K00373]
- uhpT (FBF35_05215): hexose-6-phosphate:phosphate antiporter [K07784]
- FBF35_00885: histidine kinase [K07778; EC 2.7.13.3]
- FBF35_00880: response regulator transcription factor [K07693]
- FBF35_06365: GAF domain-containing protein [K07682; EC 2.7.13.3]
- FBF35_06375: response regulator transcription factor [K07695]
- FBF35_09870: TadA family conjugal transfer-associated ATPase [K02283; EC 7.4.2.8]
- FBF35_07760: CpaF family protein [K02283; EC 7.4.2.8]
- FBF35_09865: type II secretion system F family protein [K12510]
- FBF35_07755: type II secretion system protein F [K12510]
- FBF35_07750: type II secretion system F family protein [K12511]
- FBF35_07945: glutamine synthetase [K01915; EC 6.3.1.2]
- glnA (FBF35_05535): type I glutamate--ammonia ligase [K01915; EC 6.3.1.2]
- FBF35_05850: glutamine synthetase [K01915; EC 6.3.1.2]
- FBF35_09905: Crp/Fnr family transcriptional regulator [K10914]
- FBF35_06345: cytochrome ubiquinol oxidase subunit I [K00425; EC 7.1.1.7]
- cydB (FBF35_06350): cytochrome d ubiquinol oxidase subunit II [K00426; EC 7.1.1.7]
- FBF35_00795: low molecular weight phosphotyrosine protein phosphatase [K25307; EC 3.1.3.48]
